MapMan bin: Protein translocation > peroxisome > importomer translocation system > cargo-receptor system
Species: Acer truncatum
Database: MapMan bin assignment (PLAZA 5.0)
Identifier: 23.4.1.1
Parent bin: Protein translocation > peroxisome > importomer translocation system
Child terms with annotated genes: Protein translocation > peroxisome > importomer translocation system > cargo-receptor system > component Pex5 (1); Protein translocation > peroxisome > importomer translocation system > cargo-receptor system > component Pex7 (1)

Protein translocation > peroxisome > importomer translocation system > cargo-receptor system > component Pex5 (1):
Atru.chr2.3913

Protein translocation > peroxisome > importomer translocation system > cargo-receptor system > component Pex7 (1):
- Atru.chr10.1658
